Organism: Aciduliprofundum boonei T469. Proteins placed by automatic annotation (unreviewed entries).

Member: dTDP-4-dehydrorhamnose 3,5-epimerase (EC 5.1.3.13). Genes: Aboo_0255 (B5IDJ2)
  dTDP-4-dehydro-6-deoxy-alpha-D-glucose = dTDP-4-dehydro-beta-L-rhamnose [RHEA:16969]

Pathway: dTDP-L-rhamnose biosynthesis (carbohydrate biosynthesis) in Aciduliprofundum boonei T469.
